One subsystem of EMBL GEMs Marinifilum fragile JCM 15579, a genome-scale metabolic model of Marinifilum fragile JCM 15579: 24 reactions and 15 genes.
The model file names no subsystems; reactions are grouped by the subsystem or pathway that their identifiers have in BiGG, VMH, KEGG or MetaCyc, so a group may be only a fragment of its pathway.

reaction | equation | compartment | EC | gene rule | PMID
Arsenate reductase | Arsenate + 2 Reduced glutathione → Arsenite + Oxidized glutathione + H2O | cytosol | 1.20.4.1 | WP_054716490.1 | -
Calcium / sodium antiporter (1:1) | Calcium [cytosol] + Sodium [periplasm] ⇌ Sodium [cytosol] + Calcium [periplasm] | several | - | WP_054722432.1 | -
Chloride transport out via proton antiport (2:1) (periplasm) | H+ [cytosol] + 2 Chloride [periplasm] → 2 Chloride [cytosol] + H+ [periplasm] | several | - | WP_083464487.1 | -
Copper transport in via permease (no H+) | Cu2+ [periplasm] → Cu2+ [cytosol] | several | - | WP_054716299.1 | -
Iron (II) transport via ABC system (periplasm) | ATP [cytosol] + H2O [cytosol] + Fe2+ [periplasm] → ADP [cytosol] + Fe2+ [cytosol] + H+ [cytosol] + Phosphate [cytosol] | several | - | WP_054722208.1 | -
Iron (+2) transport in via permease (no H+) | Fe2+ [periplasm] → Fe2+ [cytosol] | several | - | WP_054716299.1 | -
Fe-enterobactin transport via ABC system (periplasm) | ATP [cytosol] + H2O [cytosol] + Fe-enterobactin [periplasm] → ADP [cytosol] + Fe-enterobactin [cytosol] + H+ [cytosol] + Phosphate [cytosol] | several | 3.6.3.34 | - | -
Fe-enterobactin reduction (Fe(III)-unloading) | 2 Fe-enterobactin + Reduced FMN → 2 Enterochelin + 2 Fe2+ + FMN + 2 H+ | cytosol | - | - | -
Enterochelin transport (secretion periplasm) | Enterochelin [periplasm] + H+ [periplasm] → H+ [cytosol] + Enterochelin [extracellular space] | several | - | WP_054715634.1 | -
Magnesium (Mg+2) ABC transporter (ubtake, periplasm) | ATP [cytosol] + H2O [cytosol] + Magnesium [periplasm] → ADP [cytosol] + H+ [cytosol] + Magnesium [cytosol] + Phosphate [cytosol] | several | 3.6.3.2 | WP_054721063.1 | -
Molybdate transport via ABC system (periplasm) | ATP [cytosol] + H2O [cytosol] + Molybdate [periplasm] → ADP [cytosol] + H+ [cytosol] + Molybdate [cytosol] + Phosphate [cytosol] | several | 3.6.3.29 | WP_054718034.1 and WP_054718037.1 and WP_054718371.1 | -
Ammonia reversible transport (periplasm) | Ammonium [periplasm] ⇌ Ammonium [cytosol] | several | - | WP_054722231.1 (can also be spontaneous) | -
Nickle (Ni+2) transport out via proton antiport (periplasm) | Nickel [cytosol] + H+ [periplasm] → H+ [cytosol] + Nickel [periplasm] | several | - | WP_054717805.1 | -
Sulfate transport via ABC system (periplasm) | ATP [cytosol] + H2O [cytosol] + Sulfate [periplasm] → ADP [cytosol] + H+ [cytosol] + Phosphate [cytosol] + Sulfate [cytosol] | several | 3.6.3.25 | WP_054718034.1 and WP_054718037.1 and WP_054718371.1 | -
Cadmium (Cd+2) transport out via proton antiport (periplasm) | Cadmium [cytosol] + H+ [periplasm] → H+ [cytosol] + Cadmium [periplasm] | several | - | WP_054717805.1 | -
Cadmium (+2) transport in via permease (no H+) | Cadmium [periplasm] → Cadmium [cytosol] | several | - | WP_054716299.1 | -
Cobalt (Co+2) transport out via proton antiport (periplasm) | Co2+ [cytosol] + H+ [periplasm] → H+ [cytosol] + Co2+ [periplasm] | several | - | WP_054717805.1 | -
Cobalt transport in via permease (no H+) | Co2+ [periplasm] → Co2+ [cytosol] | several | - | WP_054716299.1 | -
Potassium transport in via proton symport (periplasm) | H+ [periplasm] + Potassium [periplasm] → H+ [cytosol] + Potassium [cytosol] | several | - | WP_054721044.1 or WP_083464662.1 | -
Potassium transport out via proton antiport (periplasm) | Potassium [cytosol] + H+ [periplasm] → H+ [cytosol] + Potassium [periplasm] | several | - | WP_083464737.1 | -
Manganese (Mn+2) transport out via proton antiport (periplasm) | Mn2+ [cytosol] + H+ [periplasm] → H+ [cytosol] + Mn2+ [periplasm] | several | - | WP_054717805.1 | -
Manganese transport in via permease (no H+) | Mn2+ [periplasm] → Mn2+ [cytosol] | several | - | WP_054716299.1 | -
Zinc (Zn+2) transport out via proton antiport (periplasm) | Zinc [cytosol] + H+ [periplasm] → H+ [cytosol] + Zinc [periplasm] | several | - | WP_054717805.1 | -
Zinc transport in via permease (no H+) | Zinc [periplasm] → Zinc [cytosol] | several | - | WP_054716299.1 | -

Subsystem: Inorganic Ion Transport and Metabolism